# Cyanoamino acid metabolism - Mannheimia varigena USDA-ARS-USMARC-1312
KEGG pathway mvg00460
Organism: Mannheimia varigena USDA-ARS-USMARC-1312 (Prokaryotes > Bacteria > other Gammaproteobacteria > Mannheimia)
Genes are placed on KEGG's reference pathway by orthology. The organism may not use every step.
Class: Metabolism > Metabolism of other amino acids

Reactions
- L-Aspartate => L-Asparagine. ATP + L-Aspartate + Ammonia <=> AMP + Diphosphate + L-Asparagine (R00483, EC 6.3.1.1). Catalysed by aspartate--ammonia ligase: X874_120.
- L-Asparagine => L-Aspartate. L-Asparagine + H2O <=> L-Aspartate + Ammonia (R00485, EC 3.5.1.1). Catalysed by L-asparaginase: X874_19420, X874_9440.
- Glycine <=> L-Serine. 5,10-Methylenetetrahydrofolate + Glycine + H2O <=> Tetrahydrofolate + L-Serine (R00945, EC 2.1.2.1). Catalysed by glycine hydroxymethyltransferase: X874_5470.
